Pyridoxine 5'-phosphate biosynthesis in Shimia aestuarii

Class: Cofactor biosynthesis. Proteins placed by automatic annotation (unreviewed entries).

Sub-pathway: pyridoxine 5'-phosphate from D-erythrose 4-phosphate
Step 4 of 5: 4-hydroxythreonine-4-phosphate dehydrogenase (EC 1.1.1.262). Genes: pdxA (SAMN04488042_104252, A0A1I4NLD4)
  4-(phosphooxy)-L-threonine + NAD(+) = 3-amino-2-oxopropyl phosphate + CO2 + NADH [RHEA:32275]
Step 5 of 5: pyridoxine 5'-phosphate synthase (EC 2.6.99.2). Genes: pdxJ (SAMN04488042_1011046, A0A1I4JIY7)
  3-amino-2-oxopropyl phosphate + 1-deoxy-D-xylulose 5-phosphate = pyridoxine 5'-phosphate + phosphate + 2 H2O + H(+) [RHEA:15265]
